Carbohydrate metabolism > starch metabolism > granule initiation > initiation factor (MRC/PII1)
Malus domestica, MapMan bin assignment (PLAZA 5.0)

Identifier: 3.2.1.3
Parent bin: Carbohydrate metabolism > starch metabolism > granule initiation

Genes assigned to this bin (1):
- MD15G1126300
